# Citrate cycle (TCA cycle) - Thermus aquaticus
KEGG pathway taq00020
Organism: Thermus aquaticus (Prokaryotes > Bacteria > Deinococcota > Thermus)
The steps and any description are KEGG's general ones. This genome's genes are matched to them by orthology.
Class: Metabolism > Carbohydrate metabolism

## Citrate cycle (TCA cycle, Krebs cycle) (module M00009, complete in this genome)
Step 1: Acetyl-CoA + Oxaloacetate <=> Citrate. Citrate + CoA <=> Acetyl-CoA + H2O + Oxaloacetate (R00351, EC 2.3.3.5). Catalysed by 2-methylcitrate synthase: TO73_2002.
Step 2: Citrate <=> Isocitrate. Citrate <=> cis-Aconitate + H2O (R01325, EC 4.2.1.3). Catalysed by aconitate hydratase A / 2-methylisocitrate dehydratase: TO73_1591. Then: Isocitrate <=> cis-Aconitate + H2O (R01900, EC 4.2.1.3). Catalysed by aconitate hydratase A / 2-methylisocitrate dehydratase: TO73_1591. Alternatively: Citrate <=> Isocitrate (R01324, EC 4.2.1.3). Catalysed by aconitate hydratase A / 2-methylisocitrate dehydratase: TO73_1591.
Step 3: Isocitrate => 2-Oxoglutarate. Isocitrate + NADP+ <=> Oxalosuccinate + NADPH + H+ (R01899, EC 1.1.1.42). Catalysed by isocitrate dehydrogenase: TO73_1505. Then: Oxalosuccinate <=> 2-Oxoglutarate + CO2 (R00268, EC 1.1.1.42). Catalysed by isocitrate dehydrogenase: TO73_1505. Alternatively: Isocitrate + NADP+ <=> 2-Oxoglutarate + CO2 + NADPH + H+ (R00267, EC 1.1.1.42). Catalysed by isocitrate dehydrogenase: TO73_1505.
Step 4: 2-Oxoglutarate + Enzyme N6-(lipoyl)lysine => [Dihydrolipoyllysine-residue succinyltransferase] S-succinyldihydrolipoyllysine. 2-Oxoglutarate + Thiamin diphosphate <=> 3-Carboxy-1-hydroxypropyl-ThPP + CO2 (R00621, EC 1.2.4.2). Catalysed by 2-oxoglutarate dehydrogenase E1 component: TO73_0154. Then: 3-Carboxy-1-hydroxypropyl-ThPP + Enzyme N6-(lipoyl)lysine <=> [Dihydrolipoyllysine-residue succinyltransferase] S-succinyldihydrolipoyllysine + Thiamin diphosphate (R03316, EC 1.2.4.2). Catalysed by 2-oxoglutarate dehydrogenase E1 component: TO73_0154. Alternatively: 2-Oxoglutarate + Enzyme N6-(lipoyl)lysine <=> [Dihydrolipoyllysine-residue succinyltransferase] S-succinyldihydrolipoyllysine + CO2 (R01700, EC 1.2.4.2). Catalysed by 2-oxoglutarate dehydrogenase E1 component: TO73_0154.
Step 5: [Dihydrolipoyllysine-residue succinyltransferase] S-succinyldihydrolipoyllysine <=> Succinyl-CoA + Enzyme N6-(dihydrolipoyl)lysine. Succinyl-CoA + Enzyme N6-(dihydrolipoyl)lysine <=> CoA + [Dihydrolipoyllysine-residue succinyltransferase] S-succinyldihydrolipoyllysine (R02570, EC 2.3.1.61). Catalysed by 2-oxoglutarate dehydrogenase E2 component (dihydrolipoamide succinyltransferase): TO73_0155.
Step 6: Enzyme N6-(dihydrolipoyl)lysine <=> Enzyme N6-(lipoyl)lysine. Enzyme N6-(dihydrolipoyl)lysine + NAD+ <=> Enzyme N6-(lipoyl)lysine + NADH + H+ (R07618, EC 1.8.1.4). Catalysed by dihydrolipoyl dehydrogenase: TO73_0136, TO73_0156.
* Alternative to steps 4-5: 2-Oxoglutarate <=> Succinyl-CoA. 2 Reduced ferredoxin + Succinyl-CoA + CO2 + 2 H+ <=> 2 Oxidized ferredoxin + 2-Oxoglutarate + CoA (R01197, EC 1.2.7.11, 1.2.7.3). Catalysed by 2-oxoglutarate/2-oxoacid ferredoxin oxidoreductase subunit alpha: TO73_2162; 2-oxoglutarate/2-oxoacid ferredoxin oxidoreductase subunit beta: TO73_2163.
Step 7: Succinyl-CoA <=> Succinate. ATP + Succinate + CoA <=> ADP + Orthophosphate + Succinyl-CoA (R00405, EC 6.2.1.5). Catalysed by succinyl-CoA synthetase alpha subunit: TO73_1368; succinyl-CoA synthetase beta subunit: TO73_1367.
Step 8: Succinate <=> Fumarate. Quinone + Succinate <=> Hydroquinone + Fumarate (R02164, EC 1.3.5.1). Catalysed by succinate dehydrogenase flavoprotein subunit: TO73_1536; succinate dehydrogenase iron-sulfur subunit: TO73_1535; succinate dehydrogenase cytochrome b subunit: TO73_1538; succinate dehydrogenase membrane anchor subunit: TO73_1537.
Step 9: Fumarate <=> (S)-Malate. (S)-Malate <=> Fumarate + H2O (R01082, EC 4.2.1.2). Catalysed by fumarate hydratase, class II: TO73_1346.
Step 10: (S)-Malate <=> Oxaloacetate. (S)-Malate + NAD+ <=> Oxaloacetate + NADH + H+ (R00342, EC 1.1.1.37). Catalysed by malate dehydrogenase: TO73_1768.

## Pyruvate oxidation, pyruvate => acetyl-CoA (module M00307, complete in this genome)
Step 1: Pyruvate + Thiamin diphosphate => 2-(alpha-Hydroxyethyl)thiamine diphosphate. Pyruvate + Thiamin diphosphate <=> 2-(alpha-Hydroxyethyl)thiamine diphosphate + CO2 (R00014, EC 1.2.4.1). Catalysed by pyruvate dehydrogenase E1 component subunit alpha: TO73_1096; pyruvate dehydrogenase E1 component subunit beta: TO73_1095; pyruvate dehydrogenase E1 component: TO73_2201.
Step 2: 2-(alpha-Hydroxyethyl)thiamine diphosphate + Enzyme N6-(lipoyl)lysine <=> [Dihydrolipoyllysine-residue acetyltransferase] S-acetyldihydrolipoyllysine + Thiamin diphosphate (R03270, EC 1.2.4.1). Catalysed by pyruvate dehydrogenase E1 component subunit alpha: TO73_1096; pyruvate dehydrogenase E1 component subunit beta: TO73_1095; pyruvate dehydrogenase E1 component: TO73_2201.
Step 3: [Dihydrolipoyllysine-residue acetyltransferase] S-acetyldihydrolipoyllysine <=> Acetyl-CoA + Enzyme N6-(dihydrolipoyl)lysine. Acetyl-CoA + Enzyme N6-(dihydrolipoyl)lysine <=> CoA + [Dihydrolipoyllysine-residue acetyltransferase] S-acetyldihydrolipoyllysine (R02569, EC 2.3.1.12). Catalysed by pyruvate dehydrogenase E2 component (dihydrolipoyllysine-residue acetyltransferase): TO73_2200.
* Alternative to steps 1-3: Pyruvate => Acetyl-CoA. Pyruvate + CoA + NAD+ <=> Acetyl-CoA + CO2 + NADH + H+ (R00209, EC 1.2.1.104). Catalysed by pyruvate dehydrogenase E1 component subunit alpha: TO73_1096; pyruvate dehydrogenase E1 component subunit beta: TO73_1095; pyruvate dehydrogenase E1 component: TO73_2201; dihydrolipoyl dehydrogenase: TO73_0136, TO73_0156; pyruvate dehydrogenase E2 component (dihydrolipoyllysine-residue acetyltransferase): TO73_2200. Alternatively: 2 Reduced ferredoxin + Acetyl-CoA + CO2 + 2 H+ <=> 2 Oxidized ferredoxin + Pyruvate + CoA (R01196, EC 1.2.7.11). Catalysed by 2-oxoglutarate/2-oxoacid ferredoxin oxidoreductase subunit alpha: TO73_2162; 2-oxoglutarate/2-oxoacid ferredoxin oxidoreductase subunit beta: TO73_2163.
Step 4: Enzyme N6-(dihydrolipoyl)lysine <=> Enzyme N6-(lipoyl)lysine. Reaction R07618 (TO73_0136, TO73_0156), as in step 6 of module M00009.

## Further reactions
* Oxaloacetate => Phosphoenolpyruvate. ATP + Oxaloacetate <=> ADP + Phosphoenolpyruvate + CO2 (R00341, EC 4.1.1.49). Catalysed by phosphoenolpyruvate carboxykinase (ATP): TO73_2239.

## Modules complete in this genome
* Citrate cycle, first carbon oxidation, oxaloacetate => 2-oxoglutarate (M00010)
* Citrate cycle, second carbon oxidation, 2-oxoglutarate => oxaloacetate (M00011)
* Gluconeogenesis, oxaloacetate => fructose-6P (M00003)
* Citrate cycle (TCA cycle, Krebs cycle) (M00009)
* Pyruvate oxidation, pyruvate => acetyl-CoA (M00307)
